XMP biosynthesis via de novo pathway in Paenimyroides tangerinum

Class: Purine metabolism. Proteins placed by automatic annotation (unreviewed entries).

Sub-pathway: XMP from IMP
Step 1 of 1: IMP dehydrogenase (EC 1.1.1.205). Genes: guaB (EG240_13335, A0A3P3W0P0)
  IMP + NAD(+) + H2O = XMP + NADH + H(+) [RHEA:11708]
